One subsystem of AGORA2 Clostridium butyricum DKU 01, a genome-scale metabolic model of Clostridium butyricum DKU 01, version 2.01: 7 reactions and 12 genes.

1. CMP-N-acetylneuraminate:alpha-N-acetylneuraminyl-2,3-beta-D-galactoside alpha-2,8-N-acetylneuraminyltransferase
   CMP-N-acetyl-beta-neuraminate(2-) + alpha-N-acetylneuraminosyl-(2->3)-beta-D-galactosyl-(1->4)-beta-D-glucosylceramide(1-) <=> CMP + GD3 + H+  (cytosol)
   Genes: CBDKU1_RS05050

2. CMP-N-acetylneuraminate:alpha-N-acetylneuraminyl-2,3-beta-D-galactoside alpha-2,8-N-acetylneuraminyltransferase
   alpha-N-Acetylneuraminyl-2,3-beta-D-galactosyl-R + CMP-N-acetyl-beta-neuraminate(2-) <=> alpha-N-Acetylneuraminyl-2,8-alpha-N-acetylneuraminyl-2,3-beta-D- galactosyl-R + CMP + H+  (cytosol)
   Genes: CBDKU1_RS05050

3. Acylneuraminyl hydrolase
   N-acetylneuraminate + GT1b <=> GQ1 + H2O  (cytosol)
   Genes: CBDKU1_RS03315 or WP_003423897.1 or CBDKU1_RS15890 or CBDKU1_RS02055 or CBDKU1_RS16725 or CBDKU1_RS01285

4. Acylneuraminyl hydrolase
   N-acetylneuraminate + D-galactosyl-N-acylsphingosine + H+ <=> N-Acetylneuraminyl-Galactosylceramide + H2O  (cytosol)
   Genes: CBDKU1_RS01285 or CBDKU1_RS16725 or CBDKU1_RS02055 or WP_003423897.1 or CBDKU1_RS15890 or CBDKU1_RS03315

5. beta-D-mannoside mannohydrolase
   beta-D-Mannoside + H2O <=> D-Mannose + ROH  (cytosol)
   Genes: WP_003424969.1

6. D-Glucoside glucohydrolase, EC 3.2.1.20, 3.2.1.22
   D-Glucoside + H2O <=> D-glucose + ROH  (cytosol)
   Genes: WP_003424969.1

7. D-Galactosyl-N-acetyl-D-galactosaminyl-(N-acetylneuraminyl)-D- galactosyl-D-glucosylceramide galactohydrolase
   ganglioside GM1 + H2O <=> N-Acetyl-D-galactosaminyl-1,4-beta-N-acetylneuraminyl-2,3-alpha-D- galactosyl-1,4-beta-D-glucosylceramide + D-Galactose  (cytosol)
   Genes: CBDKU1_RS02590 or CBDKU1_RS02565 or CBDKU1_RS16825 or WP_035777689.1

Subsystem: N-glycan degradation